Organism: Salvia bowleyana
Source: MapMan bin assignment (PLAZA 5.0)

Component RPT1 (2):
SalBow6G0567, SalBow7G1008

Component RPT2 (2):
SalBow4G3250, SalBow6G4408

Component RPT3 (2):
SalBow2G3044, SalBow5G1257

Component RPT4 (2):
SalBow3G4258, SalBow6G2237

Component RPT6 (1):
SalBow2G3244

MapMan bin: Protein homeostasis > ubiquitin-proteasome system > 26S proteasome > 19S regulatory particle > ATPase components
Identifier: 19.2.5.2.1
Parent bin: Protein homeostasis > ubiquitin-proteasome system > 26S proteasome > 19S regulatory particle
Child terms with annotated genes: Protein homeostasis > ubiquitin-proteasome system > 26S proteasome > 19S regulatory particle > ATPase components > regulatory component RPT1 (2); Protein homeostasis > ubiquitin-proteasome system > 26S proteasome > 19S regulatory particle > ATPase components > regulatory component RPT2 (2); Protein homeostasis > ubiquitin-proteasome system > 26S proteasome > 19S regulatory particle > ATPase components > regulatory component RPT3 (2); Protein homeostasis > ubiquitin-proteasome system > 26S proteasome > 19S regulatory particle > ATPase components > regulatory component RPT4 (2); Protein homeostasis > ubiquitin-proteasome system > 26S proteasome > 19S regulatory particle > ATPase components > regulatory component RPT6 (1)
